One subsystem of Gut microbiome atlas model msp_1229, a genome-scale metabolic model of Bacteroides ilei (metagenomic species pangenome msp_1229): 6 reactions.
The model file names no subsystems; reactions are grouped by the subsystem or pathway that their identifiers have in BiGG, VMH, KEGG or MetaCyc, so a group may be only a fragment of its pathway.

- NADP + Isocitrate => NADPH + CO2 + 2-Oxoglutarate in the cytosol. Isocitrate:NADP+ oxidoreductase (decarboxylating) (EC 1.1.1.42), no gene assigned.
- H2O + GSH <=> L-Glutamate + Cys-Gly in the cytosol. glutathione hydralase (periplasmic) (EC 2.3.2.2, 3.4.11.4), no gene assigned.
- ATP + L-Glutamate + L-Cysteine => ADP + Phosphate + H+ + gamma-Glutamylcysteine in the cytosol. L-Glutamate:L-cysteine gamma-ligase (ADP-forming) (EC 6.3.2.2), no gene assigned.
- H2O + Cys-Gly <=> Glycine + L-Cysteine in the cytosol. membrane alanyl aminopeptidase (EC 3.4.11.2, 3.4.11.1, 3.4.11.23, 3.4.13.3), no gene assigned.
- H2O + 2'-Deoxyribonucleoside diphosphate + Tryparedoxin disulfide => 2 H+ + Ribonucleoside diphosphate + Tryparedoxin in the cytosol. 2'-deoxyribonucleoside-diphosphate:tryparedoxin-disulfide (EC 1.17.4.1), no gene assigned.
- TSH + Ribonucleoside diphosphate => H2O + TSST + 2'-Deoxyribonucleoside diphosphate in the cytosol. 2'-deoxyribonucleoside-diphosphate:trypanothione-disulfide (EC 1.17.4.1), no gene assigned.

Subsystem: Glutathione metabolism